Organism: Marinobacter pelagius. Proteins placed by automatic annotation (unreviewed entries).

Member: cytochrome-c oxidase (EC 7.1.1.9). Genes: SAMN04487961_0644 (A0A1I4RQP0), SAMN04487961_1127 (A0A1I4TF42)
  4 Fe(II)-[cytochrome c] + O2 + 8 H(+)(in) = 4 Fe(III)-[cytochrome c] + 2 H2O + 4 H(+)(out) [RHEA:11436]
Other members. Genes: SAMN04487961_1130 (A0A1I4TFF7)

Pathway: oxidative phosphorylation (energy metabolism) in Marinobacter pelagius.
